KBase model GCF_000151105.2, a genome-scale metabolic model of Thermococcus barophilus MP: subsystems with one or two reactions
The model file names no subsystems; reactions are grouped by the subsystem or pathway that their identifiers have in BiGG, VMH, KEGG or MetaCyc, so a group may be only a fragment of its pathway.

Phenylalanine metabolism
- H2O + H+ + 2-Phenylacetamide <=> NH3 + PACT in the cytosol. 2-phenylacetamide amidohydrolase (EC 3.5.1.4), encoded by TERMP_RS08575 and TERMP_RS06245.
- 2-Oxoglutarate + L-Phenylalanine <=> L-Glutamate + Phenylpyruvate in the cytosol. L-Phenylalanine:2-oxoglutarate aminotransferase (EC 2.6.1.1, 2.6.1.5, 2.6.1.57), encoded by TERMP_RS02140 or hisC or TERMP_RS06455.

(aminomethyl)phosphonate degradation
- H2O + PPi => 2 Phosphate + H+ in the cytosol. diphosphate phosphohydrolase (EC 3.6.1.1), encoded by TERMP_RS09970.

Transport, extracellular
- L-Proline [extracellular space] + Na+ [extracellular space] <=> L-Proline [cytosol] + Na+ [cytosol]. Na+/Proline-L symporter, encoded by TERMP_RS04890.
- Ca2+ [extracellular space] + H+ [cytosol] => Ca2+ [cytosol] + H+ [extracellular space]. calcium transport in/out via proton antiporter (EC 2.A.19.-.-), no gene assigned.

Cysteine Metabolism
- H2S2O3 + O-Acetyl-L-serine + trdrd => Acetate + H+ + Sulfite + L-Cysteine + trdox in the cytosol. O3-acetyl-L-serine:thiosulfate 2-amino-2-carboxyethyltransferase (reducing, L-cysteine-forming) (EC 2.5.1.47, 2.5.1.49), encoded by TERMP_RS05815 and TERMP_RS06860.

Transport, Vacuolar
- H2O [cytosol] => H2O [extracellular space]. H2Ot5, no gene assigned.
- L-Glutamate [extracellular space] + H+ [extracellular space] <=> L-Glutamate [cytosol] + H+ [cytosol]. GLUt2, encoded by TERMP_RS01470.

Purine and Pyrimidine Biosynthesis
- S-Dihydroorotate + Menaquinone 8 => Orotate + Menaquinol 8 in the cytosol. dihydroorotic acid (menaquinone-8) (EC 1.3.3.1), encoded by TERMP_RS07585 and TERMP_RS08360.

Naphthalene degradation
- Succinyl-CoA + Naphthyl-2-methyl-succinic acid <=> Succinate + Naphthyl-2-methyl-succinyl-CoA in the cytosol. rxn04713 (EC 2.8.3.-), encoded by TERMP_RS04975.

Peptidoglycan Metabolism
- ATP + NH3 + Undecaprenyl-diphospho-N-acetylmuramoyl-(N-acetylglucosamine)-L-alanyl-D-glutamyl-L-lysyl-D-alanyl-D-alanine => ADP + Phosphate + H+ + Undecaprenyl-diphospho-N-acetylmuramoyl-(N-acetylglucosamine)-L-alanyl-D-glutaminyl-L-lysyl-D-alanyl-D-alanine in the cytosol. Undecaprenyl-diphospho-N-acetylmuramoyl-(N-acetylglucosamine)- (EC 6.3.1.2), encoded by glnA.

Aminobenzoate degradation
- H2O + Benzamide => NH3 + Benzoate in the cytosol. Acylamide aminohydrolase (EC 3.5.1.4), encoded by TERMP_RS08575 and TERMP_RS06245.

Synthesis and degradation of ketone bodies
- H2O + Acetyl-CoA + Acetoacetyl-CoA => CoA + H+ + HMG-CoA in the cytosol. acetyl-CoA:acetoacetyl-CoA C-acetyltransferase (thioester-hydrolysing, carboxymethyl-forming) (EC 2.3.3.10, 4.1.3.5), encoded by TERMP_RS06485.

Lipoic acid metabolism
- ATP + Lipoate <=> PPi + Lipoyl-AMP in the cytosol. ATP:lipoate adenylyltransferase (EC 2.7.7.63), encoded by lplA.

superpathway of chorismate metabolism
- H2O + GTP => Formate + H+ + 7,8-Dihydroneopterin 3'-triphosphate in the cytosol. GTP 7,8-8,9-dihydrolase (EC 3.5.4.16), encoded by TERMP_RS02455.
- 1-4-Dihydroxy-2-naphthoate + Farnesylfarnesylgeraniol => CO2 + PPi + 2-Demethylmenaquinol 8 in the cytosol. 1,4-dihydroxy-2-naphthoate octaprenyltransferase (EC 2.5.1.74), no gene assigned.

choline-O-sulfate degradation
- H2O + Choline sulfate => Sulfate + H+ + Choline in the cytosol. Choline sulfate sulfohydrolase (EC 3.1.6.6), encoded by TERMP_RS09560.

Lysine degradation
- 2-Oxo-6-aminocaproate => H2O + H+ + delta1-Piperideine-2-carboxylate in the cytosol. 6-Amino-2-oxohexanoate cyclation, no gene assigned.
- L-Lysine <=> L-beta-Lysine in the cytosol. L-Lysine 2,3-aminomutase (EC 5.4.3.2), encoded by TERMP_RS00915.

Butanoate metabolism
- Acetate + Butyryl-CoA <=> Acetyl-CoA + Butyrate in the cytosol. Butanoyl-CoA:acetate CoA-transferase (EC 2.8.3.8), encoded by TERMP_RS04975.

Oxidoreduction of electron transfer metabolites
- NADH [cytosol] + 4.5 H+ [cytosol] + Ubiquinone-8 [cytosol] <=> NAD [cytosol] + 3.5 H+ [extracellular space] + Ubiquinol-8 [cytosol]. NADH dehydrogenase (ubiquinone-8 & 3.5 protons) (EC 1.6.5.3), encoded by cdr or (TERMP_RS07290 and TERMP_RS04270 and TERMP_RS04280 and TERMP_RS07305 and TERMP_RS04260 and TERMP_RS04275 and TERMP_RS04265 and TERMP_RS04255 and nuoI).

Glutathione metabolism
- H2O + Cys-Gly <=> Glycine + L-Cysteine in the cytosol. L-cysteinylglycine dipeptidase (EC 3.4.11.1, 3.4.11.2, 3.4.11.23), encoded by map or pepQ or TERMP_RS04720 or TERMP_RS04720.
- L-Glutamate + Cys-Gly => H2O + GSH in the cytosol. glutathione gamma-glutamylaminopeptidase (EC 2.3.2.2, 3.4.19.13), no gene assigned.

Citrate cycle (TCA cycle)
- L-Malate <=> H2O + Fumarate in the cytosol. (S)-malate hydro-lyase (fumarate-forming) (EC 4.2.1.2), encoded by TERMP_RS07795 and TERMP_RS07820.
- ATP + CoA + Succinate => ADP + Phosphate + Succinyl-CoA in the cytosol. Succinate:CoA ligase (ADP-forming) (EC 6.2.1.5), no gene assigned.

Vitamin B6 metabolism
- H2O + 4-(Phosphonooxy)-threonine => Phosphate + 4-Hydroxy-L-threonine in the cytosol. O-Phospho-4-hydroxy-L-threonine phospho-lyase (adding water) (EC 4.2.3.1), encoded by thrC and TERMP_RS01260 and thrC and thrC.
- L-Glutamine + Glyceraldehyde3-phosphate + D-Ribulose5-phosphate => 3 H2O + Phosphate + Pyridoxal phosphate + L-Glutamate + H+ in the cytosol. Pyridoxal 5-phosphate synthase, no gene assigned.

Carbon fixation in photosynthetic organisms
- D-fructose-6-phosphate + Glyceraldehyde3-phosphate <=> D-Xylulose5-phosphate + D-Erythrose4-phosphate in the cytosol. D-Fructose 6-phosphate:D-glyceraldehyde-3-phosphate glycolaldehyde transferase (EC 2.2.1.1), encoded by TERMP_RS02095 or TERMP_RS02090.
- Phosphate + D-fructose-6-phosphate => H2O + Acetylphosphate + D-Erythrose4-phosphate in the cytosol. D-fructose-6-phosphate D-erythrose-4-phosphate-lyase (adding phosphate; acetyl-phosphate-forming) (EC 4.1.2.22), no gene assigned.

Central Metabolism
- CO2 + H+ + Succinyl-CoA + Reducedferredoxin <=> CoA + 2-Oxoglutarate + Oxidizedferredoxin in the cytosol. 2-oxoglutarate synthase (rev) (EC 1.2.7.3), encoded by (TERMP_RS03060 and TERMP_RS03045 and TERMP_RS01750) or (TERMP_RS03055 and TERMP_RS03070) or (TERMP_RS01755 and TERMP_RS03065 and TERMP_RS03050) or TERMP_RS03040.

Channel-type facilitator
- H+ [extracellular space] + K+ [cytosol] <=> H+ [cytosol] + K+ [extracellular space]. potassium transport out via proton antiport (EC 2.A.37.-.-), encoded by (TERMP_RS09000 and TERMP_RS03460) or TERMP_RS08430.

Styrene degradation
- H2O + Acrylamide => NH3 + Acrylate in the cytosol. AMID5 (EC 3.5.1.4), encoded by TERMP_RS08575 and TERMP_RS06245.

Nucleotide Metabolism
- AMP + Triphosphate <=> ADP + PPi in the cytosol. adenylate kinase (Inorganic triphosphate), encoded by TERMP_RS03290.

arsenic detoxification (mammals)
- Arsenite [cytosol] <=> Arsenite [extracellular space]. arsenite transporter via uniport, encoded by TERMP_RS07245.

superpathway of histidine, purine, and pyrimidine biosynthesis
- S-Dihydroorotate + Ubiquinone-8 => Orotate + Ubiquinol-8 in the cytosol. (S)-dihydroorotate:quinone oxidoreductase (EC 1.3.3.1, 1.3.5.2), encoded by TERMP_RS07585 and TERMP_RS08360.

Tryptophan metabolism
- H2O + Indole-3-acetamide => NH3 + Indoleacetate in the cytosol. Indole-3-acetamide amidohydrolase (EC 3.5.1.4), encoded by TERMP_RS08575 and TERMP_RS06245.

superpathway of purine nucleotides de novo biosynthesis II
- ATP + Formate + GAR => ADP + Phosphate + H+ + N-Formyl-GAR in the cytosol. glycinamide ribonucleotide transformylase (EC 2.1.2.-), encoded by purT.

Sulfur metabolism
- H2O2 + Formaldehyde + H+ + H2S => H2O + O2 + MTTL in the cytosol. Methanethiol:oxygen oxidoreductase (EC 1.8.3.4), no gene assigned.

Teichoic acid biosynthesis
- Isopentenyldiphosphate + all-trans-Hexaprenyl diphosphate => PPi + H+ + all-trans-Heptaprenyl diphosphate in the cytosol. trans-hexaprenyltranstransferase (EC 2.5.1.-, 2.5.1.30), no gene assigned.

Threonine and Lysine Metabolism
- NADPH + NH3 + 2 H+ + tetrahydrodipicolinate => NADP + meso-2,6-Diaminopimelate in the cytosol. diaminopimelate dehydrogenase, no gene assigned.

Lipid A-core biosynthesis (E. coli K-12)
- 3 H+ + kdo2-lipid a + ADP-L-glycero-D-manno-heptose => ADP + heptosyl-kdo2-lipidA in the cytosol. heptosyltransferase I (LPS core synthesis) (EC 2.4.-.-), no gene assigned.
- ADP-L-glycero-D-manno-heptose + heptosyl-kdo2-lipidA => ADP + heptosyl-heptosyl-kdo2-lipidA in the cytosol. heptosyltransferase II (LPS core synthesis) (EC 2.-.-.-), no gene assigned.

beta-Alanine metabolism
- L-Aspartate + H+ => CO2 + beta-Alanine in the cytosol. L-aspartate 1-carboxy-lyase (beta-alanine-forming) (EC 4.1.1.11, 4.1.1.15), no gene assigned.
- ATP + beta-Alanine + Pantoate => PPi + AMP + 2 H+ + PAN in the cytosol. (R)-Pantoate:beta-alanine ligase (AMP-forming) (EC 6.3.2.1), no gene assigned.

L-isoleucine degradation I
- NAD + CoA + 3MOP => NADH + CO2 + 2-Methylbutyryl-CoA in the cytosol. (S)-3-methyl-2-oxopentanoate:NAD+ 2-oxidoreductase (CoA-methylbutanoylating) (EC 1.2.1.-, 1.2.1.25), no gene assigned.

Nitrogen metabolism
- H2O + CO2 => H+ + H2CO3 in the cytosol. carbonate hydro-lyase (carbon-dioxide-forming) (EC 4.2.1.1), no gene assigned.

Fatty Acid Metabolism
- 2 H2O + NADP + Octadecenoyl-CoA => NADPH + O2 + 2 H+ + strcoa in the cytosol. stearoyl-CoA desaturase (n-C18:0CoA -> n-C18:1CoA), no gene assigned.

Fatty acid synthesis
- 8 H2O + 16 NADP + 7 CO2 + 7 ACP + Octadecanoyl-ACP => 16 NADPH + 15 H+ + Acetoacetyl-ACP + 7 Malonyl-acyl-carrierprotein- in the cytosol. Fatty acid biosynthesis (n-C18:0), no gene assigned.

heptadecane biosynthesis
- ATP + ocdca + ACP => PPi + AMP + 2 H+ + Octadecanoyl-ACP in the cytosol. stearate-[acyl-carrier-protein] ligase (EC 6.2.1.20), no gene assigned.

Caffeine metabolism
- H2O + NADP + Formaldehyde + XAN => NADPH + O2 + H+ + 1-Methylxanthine in the cytosol. rxn07760 (EC 1.13.12.-), no gene assigned.
- H2O + NADP + Formaldehyde + 1-Methylxanthine => NADPH + O2 + H+ + Theophylline in the cytosol. rxn07766 (EC 1.13.12.-), no gene assigned.

D-Alanine metabolism
- ATP + 2 D-Alanine => ADP + Phosphate + H+ + Ala-Ala in the cytosol. D-AlanineD-Alanine ligase (ADP-forming) (EC 6.3.2.4), no gene assigned.

Proline Metabolism
- NADPH + L-Glutamate + 2 H+ => H2O + NADP + L-Glutamate5-semialdehyde in the cytosol. D1-pyrroline-5-carboxylate dehydrogenase, mitochondrial, no gene assigned.

Chloroalkane and chloroalkene degradation
- H2O + NAD + Formaldehyde => NADH + Formate + 2 H+ in the cytosol. Formaldehyde:NAD+ oxidoreductase (EC 1.2.1.46), no gene assigned.

superpathway of branched chain amino acid biosynthesis
- NADPH + H+ + 2-Aceto-2-hydroxybutanoate => NADP + 2,3-Dihydroxy-3-methylvalerate in the cytosol. ketol-acid reductoisomerase (2-Acetolactate) (EC 1.1.1.86), no gene assigned.

L-lysine biosynthesis I
- Pyruvate + L-Aspartate4-semialdehyde => 2 H2O + H+ + Dihydrodipicolinate in the cytosol. L-Aspartate-4-semialdehyde hydro-lyase (adding pyruvate and cyclizing) (EC 4.2.1.52), no gene assigned.

Toluene degradation
- H2O + NADP + p-Hydroxybenzaldehyde => NADPH + 2 H+ + 4-Hydroxybenzoate in the cytosol. 4-Hydroxybenzaldehyde:NADP+ oxidoreductase (EC 1.2.1.7), no gene assigned.

superpathway of (Kdo)2-lipid A biosynthesis
- D-Ribulose5-phosphate => D-Arabinose5-phosphate in the cytosol. D-arabinose-5-phosphate aldose-ketose-isomerase (EC 5.3.1.13), no gene assigned.